Hopanoid biosynthesis in Aristophania vespae

Class: Secondary metabolite biosynthesis. Proteins placed by automatic annotation (unreviewed entries).

Other members. Genes: shc (GT348_03345, A0A6P1ND33)
